Lipoprotein biosynthesis (diacylglyceryl transfer) in Hymenobacter rigui

Class: Protein modification. Proteins placed by automatic annotation (unreviewed entries).

Member: phosphatidylglycerol--prolipoprotein diacylglyceryl transferase (EC 2.5.1.145). Genes: lgt (EI291_12115, A0A3R9P4B8)
  L-cysteinyl-[prolipoprotein] + a 1,2-diacyl-sn-glycero-3-phospho-(1'-sn-glycerol) = an S-1,2-diacyl-sn-glyceryl-L-cysteinyl-[prolipoprotein] + sn-glycerol 1-phosphate + H(+) [RHEA:56712]
